# RNA processing > pre-RNA splicing > spliceosome-associated non-snRNP MOS4-associated complex (MAC) > associated components > component CWC15

Organism: Glycine max
Source: MapMan bin assignment (MapMan store resource 533)

Genes assigned to this bin (2):
- LOC100790612 (Cwf15 / Cwc15 cell cycle control family protein)
- LOC100806229 (protein CWC15 homolog)

Identifier: 16.1.3.2.12
Parent bin: RNA processing > pre-RNA splicing > spliceosome-associated non-snRNP MOS4-associated complex (MAC) > associated components
